Transport in Candidimonas bauzanensis CGMCC 1 10190
Subsystem of EMBL GEMs Candidimonas bauzanensis CGMCC 1 10190, a genome-scale metabolic model of Candidimonas bauzanensis CGMCC 1 10190. It holds 67 reactions and 99 genes.
The model file names no subsystems; reactions are grouped by the subsystem or pathway that their identifiers have in BiGG, VMH, KEGG or MetaCyc, so a group may be only a fragment of its pathway.

reaction | equation | compartment | EC | gene rule | PMID
2 Phosphoglycolate transport inout via proton symport | H+ [extracellular space] + 2-Phosphoglycolate [extracellular space] ⇌ 2-Phosphoglycolate [cytosol] + H+ [cytosol] | several | - | - | -
L-alanine transport via ABC system | ATP [cytosol] + H2O [cytosol] + L-Alanine [extracellular space] → ADP [cytosol] + L-Alanine [cytosol] + H+ [cytosol] + Phosphate [cytosol] | several | - | (WP_073101997.1 and WP_073103931.1 and WP_073104086.1 and WP_073104090.1 and WP_073104452.1) or (WP_073103210.1 and WP_073103217.1 and WP_073103219.1 and WP_073103220.1 and WP_073104088.1) | -
L-aspartate transport via ABC system | ATP [cytosol] + H2O [cytosol] + L-Aspartate [extracellular space] → ADP [cytosol] + L-Aspartate [cytosol] + H+ [cytosol] + Phosphate [cytosol] | several | 3.6.3.21 | WP_073101761.1 and WP_073104324.1 and WP_073104325.1 and WP_073104328.1 | -
Cadmium transport out via ABC system | ATP [cytosol] + Cadmium [cytosol] + H2O [cytosol] → ADP [cytosol] + H+ [cytosol] + Phosphate [cytosol] + Cadmium [extracellular space] | several | 3.6.3.46 | WP_084136023.1 | -
Cadminum transport out via antiport | Cadmium [cytosol] + H+ [extracellular space] + Potassium [extracellular space] → H+ [cytosol] + Potassium [cytosol] + Cadmium [extracellular space] | several | - | WP_073110309.1 | -
Citrate transport in via Ni complex | Citrate [extracellular space] + H+ [extracellular space] + Nickel [extracellular space] → Citrate [cytosol] + H+ [cytosol] + Nickel [cytosol] | several | - | - | -
Cobalt (Co+2) transport via diffusion (extracellular to cytoplasm) | Co2+ [cytosol] ⇌ Co2+ [extracellular space] | several | - | WP_073107424.1 | -
Chromate transport out via proton antiport | H+ [extracellular space] + Chromate [cytosol] → H+ [cytosol] + Chromate [extracellular space] | several | - | - | -
Copper export via ATPase | ATP [cytosol] + Cu2+ [cytosol] + H2O [cytosol] → ADP [cytosol] + H+ [cytosol] + Phosphate [cytosol] + Cu2+ [extracellular space] | several | 3.6.3.4 | WP_073103143.1 or WP_084135982.1 | -
Diacetyl transport out via proton antiport | H+ [extracellular space] + Diacetyl [cytosol] → H+ [cytosol] + Diacetyl [extracellular space] | several | - | - | -
Iron (II) transport via ABC system | ATP [cytosol] + H2O [cytosol] + Fe2+ [extracellular space] → ADP [cytosol] + Fe2+ [cytosol] + H+ [cytosol] + Phosphate [cytosol] | several | - | (WP_073102481.1 and WP_084135626.1) or (WP_073103201.1 and WP_073103736.1 and WP_084136115.1) | -
Iron (III) transport via ABC system | ATP [cytosol] + H2O [cytosol] + Fe3+ [extracellular space] → ADP [cytosol] + Fe3+ [cytosol] + H+ [cytosol] + Phosphate [cytosol] | several | 3.6.3.30 | (WP_073102481.1 and WP_084135626.1) or (WP_073105832.1 and WP_084135779.1 and WP_084135781.1) or (WP_084135779.1 and WP_084135781.1 and WP_084135812.1) | -
Ferric iron uptake, plasma membrane | Fe3+ [extracellular space] → Fe3+ [cytosol] | several | - | WP_073103139.1 and WP_073103141.1 and WP_084135986.1 | -
Iron  III  dicitrate transport via ABC system | ATP [cytosol] + H2O [cytosol] + 2 Citrate [extracellular space] + Fe3+ [extracellular space] → ADP [cytosol] + 2 Citrate [cytosol] + Fe3+ [cytosol] + H+ [cytosol] + Phosphate [cytosol] | several | - | WP_073102342.1 | -
D-fructose transport via PEP:Pyr PTS | Phosphoenolpyruvate [cytosol] + D-Fructose [extracellular space] → D-Fructose 1-phosphate [cytosol] + Pyruvate [cytosol] | several | - | WP_073102126.1 | -
D-galactonate transport via proton symport, reversible | D-Galactonate [extracellular space] + H+ [extracellular space] ⇌ D-Galactonate [cytosol] + H+ [cytosol] | several | - | WP_073109625.1 | -
D galactose transport in via proton symport | D-Galactose [extracellular space] + H+ [extracellular space] → D-Galactose [cytosol] + H+ [cytosol] | several | - | - | -
D-galacturonate transport via proton symport, reversible | D-Galacturonate [extracellular space] + H+ [extracellular space] ⇌ D-Galacturonate [cytosol] + H+ [cytosol] | several | - | WP_073106859.1 | -
D-glucose transport via ABC system | ATP [cytosol] + H2O [cytosol] + D-Glucose [extracellular space] → ADP [cytosol] + D-Glucose [cytosol] + H+ [cytosol] + Phosphate [cytosol] | several | 3.6.3.17 | WP_073104708.1 and WP_073106729.1 and WP_073106732.1 | -
D-glucuronate transport via proton symport, reversible | D-Glucuronate [extracellular space] + H+ [extracellular space] ⇌ D-Glucuronate [cytosol] + H+ [cytosol] | several | - | WP_073106859.1 | -
L-glutamine transport via ABC system | ATP [cytosol] + H2O [cytosol] + L-Glutamine [extracellular space] → ADP [cytosol] + L-Glutamine [cytosol] + H+ [cytosol] + Phosphate [cytosol] | several | 3.6.3.21 | (WP_073101507.1 and WP_073102991.1 and WP_073107374.1) or (WP_073103447.1 and WP_073103449.1 and WP_084136020.1) or (WP_073101509.1 and WP_073107791.1 and WP_073107794.1 and WP_084135675.1) | -
L-glutamate transport via ABC system | ATP [cytosol] + H2O [cytosol] + L-Glutamate [extracellular space] → ADP [cytosol] + L-Glutamate [cytosol] + H+ [cytosol] + Phosphate [cytosol] | several | 3.6.3.21 | (WP_073105287.1 and WP_073105290.1) or (WP_073101761.1 and WP_073104324.1 and WP_073104325.1 and WP_073104328.1) | -
Glycine transport via ABC system | ATP [cytosol] + H2O [cytosol] + Glycine [periplasm] → ADP [cytosol] + Glycine [cytosol] + H+ [cytosol] + Phosphate [cytosol] | several | - | WP_073102581.1 and WP_073102582.1 and WP_073102583.1 and WP_073102584.1 | -
Glycine betaine transport via ABC system | ATP [cytosol] + H2O [cytosol] + Glycine betaine [extracellular space] → ADP [cytosol] + Glycine betaine [cytosol] + H+ [cytosol] + Phosphate [cytosol] | several | - | WP_073104019.1 and WP_073108205.1 and WP_073109950.1 | -
Glycine betaine transport via proton symport, reversible | Glycine betaine [extracellular space] + H+ [extracellular space] ⇌ Glycine betaine [cytosol] + H+ [cytosol] | several | - | - | -
Sn-Glycerol 3-phosphate transport via ABC system | ATP [cytosol] + H2O [cytosol] + Glycerol 3-phosphate [extracellular space] → ADP [cytosol] + Glycerol 3-phosphate [cytosol] + H+ [cytosol] + Phosphate [cytosol] | several | 3.6.3.20 | WP_073103211.1 and WP_073103212.1 and WP_073103213.1 and WP_073103214.1 | -
Hexadecanoate transport via proton symport | H+ [extracellular space] + Hexadecanoate (n-C16:0) [extracellular space] → H+ [cytosol] + Hexadecanoate (n-C16:0) [cytosol] | several | - | WP_073110003.1 | -
Hexadecanoate transport via proton symport | H+ [periplasm] + Hexadecanoate (n-C16:0) [periplasm] → H+ [cytosol] + Hexadecanoate (n-C16:0) [cytosol] | several | - | WP_073103621.1 or WP_073110003.1 | -
Hexanesulfonate transport via ABC system | ATP [cytosol] + H2O [cytosol] + Hexanesulfonate [extracellular space] → ADP [cytosol] + H+ [cytosol] + Phosphate [cytosol] + Hexanesulfonate [cytosol] | several | - | WP_084135873.1 and WP_084135900.1 and WP_084135901.1 | -
L-isoleucine transport via ABC system | ATP [cytosol] + H2O [cytosol] + L-Isoleucine [extracellular space] → ADP [cytosol] + H+ [cytosol] + L-Isoleucine [cytosol] + Phosphate [cytosol] | several | - | (WP_073101997.1 and WP_073103931.1 and WP_073104086.1 and WP_073104090.1 and WP_073104452.1) or (WP_073103210.1 and WP_073103217.1 and WP_073103219.1 and WP_073103220.1 and WP_073104088.1) | -
Inositol transport in via proton symport | H+ [extracellular space] + Myo-Inositol [extracellular space] ⇌ H+ [cytosol] + Myo-Inositol [cytosol] | several | - | - | -
Cysteate transport via ABC system | ATP [cytosol] + H2O [cytosol] + L-Cysteate [extracellular space] → ADP [cytosol] + H+ [cytosol] + Phosphate [cytosol] + L-Cysteate [cytosol] | several | - | WP_084135873.1 and WP_084135900.1 and WP_084135901.1 | -
L-leucine transport via ABC system | ATP [cytosol] + H2O [cytosol] + L-Leucine [extracellular space] → ADP [cytosol] + H+ [cytosol] + L-Leucine [cytosol] + Phosphate [cytosol] | several | - | (WP_073101997.1 and WP_073103931.1 and WP_073104086.1 and WP_073104090.1 and WP_073104452.1) or (WP_073103210.1 and WP_073103217.1 and WP_073103219.1 and WP_073103220.1 and WP_073104088.1) | -
L LACt3 | L-Lactate [cytosol] + H+ [extracellular space] → H+ [cytosol] + L-Lactate [extracellular space] | several | - | WP_073100972.1 | -
L lysine transport out via proton antiport reversible | L-Lysine [cytosol] + H+ [extracellular space] → H+ [cytosol] + L-Lysine [extracellular space] | several | - | WP_073102947.1 | -
Maltose transport via ABC system | ATP [cytosol] + H2O [cytosol] + Maltose [extracellular space] → ADP [cytosol] + H+ [cytosol] + Maltose [cytosol] + Phosphate [cytosol] | several | 3.6.3.19 | WP_073104708.1 and WP_073106729.1 and WP_073106732.1 | -
MALTHPabc | ATP [cytosol] + H2O [cytosol] + Maltoheptaose [extracellular space] → ADP [cytosol] + H+ [cytosol] + Maltoheptaose [cytosol] + Phosphate [cytosol] | several | - | WP_073104708.1 and WP_073106729.1 and WP_073106732.1 | -
D-mannose transport via PEP:Pyr PTS | Phosphoenolpyruvate [cytosol] + D-Mannose [extracellular space] → D-Mannose 6-phosphate [cytosol] + Pyruvate [cytosol] | several | - | WP_073102126.1 | -
L-methionine transport via ABC system | ATP [cytosol] + H2O [cytosol] + L-Methionine [extracellular space] → ADP [cytosol] + H+ [cytosol] + L-Methionine [cytosol] + Phosphate [cytosol] | several | - | (WP_073103444.1 and WP_073103445.1 and WP_073103797.1) or (WP_073103598.1 and WP_073103599.1 and WP_073103797.1) | -
L methionine S oxide transport via ABC system | ATP [cytosol] + H2O [cytosol] + L Methionine S oxide [extracellular space] → ADP [cytosol] + H+ [cytosol] + Phosphate [cytosol] + L Methionine S oxide [cytosol] | several | - | WP_073103444.1 and WP_073103445.1 and WP_073103797.1 | -
Magnesium transport in/out via permease (no H+) | Magnesium [extracellular space] → Magnesium [cytosol] | several | - | WP_073103432.1 or WP_073107424.1 | -
Manganese transport via ABC system | ATP [cytosol] + H2O [cytosol] + Mn2+ [extracellular space] → ADP [cytosol] + H+ [cytosol] + Mn2+ [cytosol] + Phosphate [cytosol] | several | 3.6.3.35 | WP_073106211.1 or (WP_073102435.1 and WP_073102681.1 and WP_073104464.1) | -
Molybdate transport via ABC system | ATP [cytosol] + H2O [cytosol] + Molybdate [extracellular space] → ADP [cytosol] + H+ [cytosol] + Molybdate [cytosol] + Phosphate [cytosol] | several | 3.6.3.29 | WP_073105448.1 and WP_073105450.1 and WP_084135898.1 and WP_084136097.1 | -
Methanesulfonate transport via ABC system | ATP [cytosol] + H2O [cytosol] + Methanesulfonate [extracellular space] → ADP [cytosol] + H+ [cytosol] + Methanesulfonate [cytosol] + Phosphate [cytosol] | several | - | WP_084135873.1 and WP_084135900.1 and WP_084135901.1 | -
Nitrate transport in via proton symport | H+ [extracellular space] + Nitrate [extracellular space] → H+ [cytosol] + Nitrate [cytosol] | several | - | WP_073101776.1 | -
Octadecanoate transport via proton symport | H+ [extracellular space] + Octadecanoate (n-C18:0) [extracellular space] → H+ [cytosol] + Octadecanoate (n-C18:0) [cytosol] | several | - | WP_073110003.1 | -
Octadecanoate transport via proton symport | H+ [periplasm] + Octadecanoate (n-C18:0) [periplasm] → H+ [cytosol] + Octadecanoate (n-C18:0) [cytosol] | several | - | WP_073102863.1 | -
Octadecenoate transport via proton symport | H+ [periplasm] + Octadecenoate (n-C18:1) [periplasm] → H+ [cytosol] + Octadecenoate (n-C18:1) [cytosol] | several | - | WP_073102863.1 | -
PACt2r | H+ [extracellular space] + Phenylacetic acid [extracellular space] ⇌ H+ [cytosol] + Phenylacetic acid [cytosol] | several | - | - | -
Pdima translocase | Phthiocerol dimycocerosate A (Mtb) [cytosol] → Phthiocerol dimycocerosate A (Mtb) [extracellular space] | several | - | - | -
Phosphate transport via ABC system | ATP [cytosol] + H2O [cytosol] + Phosphate [extracellular space] → ADP [cytosol] + H+ [cytosol] + 2 Phosphate [cytosol] | several | 3.6.3.27 | WP_073105323.1 and WP_073105325.1 and WP_073105328.1 and WP_073105331.1 | -
Phosphate transport in/out via three Na+ symporter | 3 Sodium [extracellular space] + Phosphate [extracellular space] → 3 Sodium [cytosol] + Phosphate [cytosol] | several | - | WP_073108374.1 | -
L-proline transport via ABC system | ATP [cytosol] + H2O [cytosol] + L-Proline [extracellular space] → ADP [cytosol] + H+ [cytosol] + Phosphate [cytosol] + L-Proline [cytosol] | several | - | WP_073104019.1 and WP_073108205.1 and WP_073109950.1 | -
Putrescine transport via ABC system | ATP [cytosol] + H2O [cytosol] + Putrescine [extracellular space] → ADP [cytosol] + H+ [cytosol] + Phosphate [cytosol] + Putrescine [cytosol] | several | 3.6.3.31 | WP_073108455.1 and WP_073108458.1 and WP_073108463.1 and WP_073108465.1 | -
Agmatine/putrescine antiporter (periplasm) | Putrescine [cytosol] + Agmatine [periplasm] ⇌ Agmatine [cytosol] + Putrescine [periplasm] | several | - | WP_073102973.1 | -
Sulfate transport in via proton symport | H+ [extracellular space] + Sulfate [extracellular space] → H+ [cytosol] + Sulfate [cytosol] | several | - | WP_073106458.1 | -
Sulfur diffusion | Sulfur [extracellular space] ⇌ Sulfur [cytosol] | several | - | none (spontaneous) | -
Sulfate transport via ABC system | ATP [cytosol] + H2O [cytosol] + Sulfate [extracellular space] → ADP [cytosol] + H+ [cytosol] + Phosphate [cytosol] + Sulfate [cytosol] | several | 3.6.3.25 | WP_073105448.1 and WP_073105450.1 and WP_084135898.1 and WP_084136097.1 | -
Taurine transport via ABC system | ATP [cytosol] + H2O [cytosol] + Taurine [extracellular space] → ADP [cytosol] + H+ [cytosol] + Phosphate [cytosol] + Taurine [cytosol] | several | 3.6.3.36 | (WP_073104411.1 and WP_073104419.1 and WP_073108703.1) or (WP_084135873.1 and WP_084135900.1 and WP_084135901.1) | -
Trehalose  transport via ABC system | ATP [cytosol] + H2O [cytosol] + Trehalose [extracellular space] → ADP [cytosol] + H+ [cytosol] + Phosphate [cytosol] + Trehalose [cytosol] | several | - | WP_073104708.1 and WP_073106729.1 and WP_073106732.1 | -
Thiosulfate transport via ABC system | ATP [cytosol] + H2O [cytosol] + Thiosulfate [extracellular space] → ADP [cytosol] + H+ [cytosol] + Phosphate [cytosol] + Thiosulfate [cytosol] | several | 3.6.3.25 | WP_073105448.1 and WP_073105450.1 and WP_084135898.1 and WP_084136097.1 | -
Tetradecanoate transport via proton symport | H+ [extracellular space] + Tetradecanoate (n-C14:0) [extracellular space] → H+ [cytosol] + Tetradecanoate (n-C14:0) [cytosol] | several | - | WP_073110003.1 | -
Uracil transport in via proton symport | H+ [extracellular space] + Uracil [extracellular space] → H+ [cytosol] + Uracil [cytosol] | several | - | WP_073105357.1 | -
Urate permease | H+ [extracellular space] + Urate [extracellular space] ⇌ H+ [cytosol] + Urate [cytosol] | several | - | - | -
L-valine transport via ABC system | ATP [cytosol] + H2O [cytosol] + L-Valine [extracellular space] → ADP [cytosol] + H+ [cytosol] + Phosphate [cytosol] + L-Valine [cytosol] | several | - | (WP_073101997.1 and WP_073103931.1 and WP_073104086.1 and WP_073104090.1 and WP_073104452.1) or (WP_073103210.1 and WP_073103217.1 and WP_073103219.1 and WP_073103220.1 and WP_073104088.1) | -
Zinc transport out via antiport | Zinc [cytosol] + H+ [extracellular space] + Potassium [extracellular space] → H+ [cytosol] + Potassium [cytosol] + Zinc [extracellular space] | several | - | WP_073110309.1 | -
Zinc transport via ABC system | ATP [cytosol] + H2O [cytosol] + Zinc [extracellular space] → ADP [cytosol] + H+ [cytosol] + Phosphate [cytosol] + Zinc [cytosol] | several | 3.6.3.5 | WP_073106211.1 or (WP_073102435.1 and WP_073102681.1 and WP_073104464.1) | -